Polyol pathway
Organism: Bos taurus. WikiPathways WP690.
This pathway was inferred from Homo sapiens pathway WP690.gpml (WP690_r117170) with a 100.0% conversion rate.
Classified as: diabetes mellitus; kidney disease pathway; glucose utilization pathway; polyol pathway; glucose oxidation pathway

When glucose is unused, it is metabolized via the polyol pathway. This pathway consists of two main enzymatic steps. First, glucose is reduced to sorbitol by aldose reductase. In this step, NADPH is oxidized to NADP+. The next step is the oxidation of sorbitol to D-fructose by sorbitol dehydrogenase.
Fructose can then be phosphorylated by fructokinase and subsequently be metabolized via dihydroxyacetone phosphate or glyceraldehyde to D-glyceraldehyde 3-phosphate, which can be used as a substrate in the process of glycolysis.
The sorbitol pathway plays a role in diabetic renal complications because aldose reductase metabolizes the excess of glucose to toxic metabolites that induce hyperfiltration and glomerular dysfunction.

Interactions (the order is not curated; it follows the arrows of the diagram):
1. D-Glucose => D-Sorbitol (catalysed by ALR2)
2. D-Glucose -> [Glycolysis] (dashed line)
3. D-Sorbitol => 1,5-anhydrosorbitol (dehydration reaction)
4. D-Sorbitol => 1,4-anhydrosorbitol (Main reaction; dehydration reaction)
5. D-Sorbitol => 1,4,3,6-dianhydrosorbitol (dehydration reaction)
6. D-Sorbitol => D-Fructose (catalysed by SORD)
7. 1,4-anhydrosorbitol => Isosorbid (dehydration reaction)
8. D-Fructose => Fructose 1-phosphate (catalysed by KHK)
9. Fructose 1-phosphate => Dihydroxyacetone phosphate
10. Fructose 1-phosphate => Glyceraldehyde (catalysed by ALDOB)
11. Dihydroxyacetone phosphate => D-Glyceraldehyde 3-phosphate
12. D-Glyceraldehyde 3-phosphate -> [Glycolysis] (dashed line)
13. Glyceraldehyde => D-Glyceraldehyde 3-phosphate

Genes and proteins (4): KHK, ALDOB, ALR2, SORD

Metabolites: D-Sorbitol, D-Glucose, D-Fructose, Dihydroxyacetone phosphate, Glyceraldehyde, 1,5-anhydrosorbitol, Fructose 1-phosphate, D-Glyceraldehyde 3-phosphate, 1,4-anhydrosorbitol, 1,4,3,6-dianhydrosorbitol, Isosorbid

Linked pathways: Glycolysis
Notes on components:
- 1,4-anhydrosorbitol: Main reaction product
References:
- Brownlee M (2001) Biochemistry and molecular cell biology of diabetic complications. Nature. PMID 11742414
- Dunlop M (2000) Aldose reductase and the role of the polyol pathway in diabetic nephropathy. Kidney Int Suppl. PMID 10997684
- Tolan DR (1995) Molecular basis of hereditary fructose intolerance: mutations and polymorphisms in the human aldolase B gene. Hum Mutat. PMID 8535439